Amino acid metabolism > biosynthesis > aspartate family
Punica granatum, MapMan bin assignment (PLAZA 5.0)

Identifier: 4.1.2
Parent bin: Amino acid metabolism > biosynthesis
Child terms with annotated genes: Amino acid metabolism > biosynthesis > aspartate family > asparagine (7); Amino acid metabolism > biosynthesis > aspartate family > aspartate-derived amino acids (45)

Amino acid metabolism > biosynthesis > aspartate family > asparagine (7):
PGR083G1612, PGR010G0005, PGR004G0159, PGR119G0367, PGR102G2835, PGR031G0779, PGR031G0753

Amino acid metabolism > biosynthesis > aspartate family > aspartate-derived amino acids (45):
PGR083G0486 PGR004G0017 PGR044G2076 PGR119G1773 PGR042G3021 PGR083G2586 PGR031G3120 PGR042G1356 PGR042G2933 PGR042G2922 PGR031G3488 PGR042G3985 PGR102G3065 PGR083G1099 PGR142G4236 PGR042G3417 PGR142G4103 PGR119G2068 PGR004G0439 PGR142G1370 PGR075G0001 PGR031G0198 PGR042G2276 PGR142G0528 PGR142G3659
PGR031G0232 PGR142G2025 PGR042G1044 PGR142G3714 PGR042G2635 PGR083G1230 PGR142G1140 PGR102G1947 PGR004G1463 PGR042G1862 PGR004G2750 PGR004G0848 PGR042G0875 PGR031G2034 PGR142G1661 PGR142G0536 PGR042G3458 PGR042G3523 PGR031G1759 PGR119G0140
